Selenocysteinyl-tRNA(Sec) biosynthesis in Hornefia butyriciproducens

Class: Aminoacyl-tRNA biosynthesis. Proteins placed by automatic annotation (unreviewed entries).

Sub-pathway: L-seryl-tRNA(Sec) from L-serine and tRNA(Sec)
Step 1 of 1: serine--tRNA ligase (EC 6.1.1.11). Genes: serS (FYJ64_09370, A0A6L5Y7F1)
  tRNA(Sec) + L-serine + ATP = L-seryl-tRNA(Sec) + AMP + diphosphate + H(+) [RHEA:42580]
  tRNA(Ser) + L-serine + ATP = L-seryl-tRNA(Ser) + AMP + diphosphate + H(+) [RHEA:12292]
